Organism: Candidatus Contubernalis alkalaceticus Z-7904, genome GCF_022558445.1 (Other_Bacillota); 2 of 8 orthologous groups of one pathway present.

- CysE, Serine acetyltransferase (COG1045; EC 2.3.1.30): HUE98_RS15335 (WP_241421472.1, 221 aa)
  L-serine + acetyl-CoA = O-acetyl-L-serine + CoA
- CysK, Cysteine synthase (COG0031; EC 2.5.1.47): HUE98_RS04830 (WP_241422731.1, 304 aa), HUE98_RS06550 (WP_241423049.1, 316 aa), HUE98_RS17210 (WP_241423598.1, 311 aa)
  O-acetyl-L-serine + hydrogen sulfide = L-cysteine + acetate
Not found in this genome: CysN (COG2895), MET3 (COG2046), CysC (COG0529), CysH (COG0175), CysJ (COG0369), CysI (COG0155)

Pathway or system: Cysteine biosynthesis.
